Organism: Digitaria exilis
Source: MapMan bin assignment (PLAZA 5.0)

GAUT1:GAUT7 galacturonosyltransferase heterodimer (5):
Dexi3A01G0020640, Dexi2B01G0022780, Dexi3B01G0021180, Dexi2A01G0037050, Dexi2A01G0024120

Methyltransferase (2):
Dexi5A01G0006910, Dexi5B01G0007380

MapMan bin: Cell wall organisation > pectin > homogalacturonan > biosynthesis
Identifier: 21.3.1.1
Parent bin: Cell wall organisation > pectin > homogalacturonan
Child terms with annotated genes: Cell wall organisation > pectin > homogalacturonan > biosynthesis > GAUT1:GAUT7 galacturonosyltransferase heterodimer (5); Cell wall organisation > pectin > homogalacturonan > biosynthesis > methyltransferase (CGR) (2)
